Organism: Faecalibacterium prausnitzii A2165, genome GCF_002734145.1 (Clostridia); 13 of 20 orthologous groups of one pathway present.

- PurF, Glutamine phosphoribosylpyrophosphate amidotransferase (COG0034; EC 2.4.2.14): CG447_RS03715 (WP_097770595.1, 492 aa)
- PurD, Phosphoribosylamine-glycine ligase (COG0151; EC 6.3.4.13): CG447_RS03690 (WP_005932200.1, 433 aa)
- PurN, Folate-dependent phosphoribosylglycinamide formyltransferase (COG0299; EC 2.1.2.2): CG447_RS03705 (WP_005932195.1, 198 aa)
- PurM, Phosphoribosylaminoimidazole (AIR) synthetase (COG0150; EC 6.3.3.1): CG447_RS03710 (WP_005932193.1, 348 aa)
- PurE, Phosphoribosylcarboxyaminoimidazole (NCAIR) mutase (COG0041; EC 5.4.99.18): CG447_RS03720 (WP_005932189.1, 166 aa)
- PurC, Phosphoribosylaminoimidazole-succinocarboxamide (SAICAR) synthase (COG0152; EC 6.3.2.6): CG447_RS06540 (WP_035393334.1, 289 aa)
- PurB, Adenylosuccinate lyase (COG0015; EC 4.3.2.2): CG447_RS03680 (WP_035393994.1, 481 aa)
- PurH, Phosphoribosylaminoimidazolecarboxamide formyltransferase (AICAR transformylase) (COG0138; EC 2.1.2.3): CG447_RS03695 (WP_005932199.1, 393 aa)
- PurO, Archaeal IMP cyclohydrolase (COG3363; EC 3.5.4.10): CG447_RS03700 (WP_035393990.1, 266 aa)
- PurA, Adenylosuccinate synthase (COG0104; EC 6.3.4.4): CG447_RS10985 (WP_035394824.1, 431 aa)
- GuaB, IMP dehydrogenase/GMP reductase (COG0516; EC 1.1.1.205): CG447_RS01560 (WP_005932823.1, 504 aa)
- GuaA1, GMP synthase, glutamine amidotransferase domain (COG0518; EC 6.3.5.2): CG447_RS13960 (WP_005930542.1, 516 aa)
- GuaA2, GMP synthase, PP-ATPase domain/subunit (COG0519; EC 6.3.5.2): CG447_RS13960 (WP_005930542.1, 516 aa)
Not found in this genome: PurT (COG0027), PurU (COG0788), PurL1 (COG0046), PurL2 (COG0047), PurS (COG1828), PurK (COG0026), PurP (COG1759)

Pathway or system: Purine biosynthesis.
